EMBL GEMs Rhodobacter aestuarii DSM 19945: Alanine and Aspartate Metabolism
Organism: Rhodobacter aestuarii DSM 19945
5 reactions and 9 genes.
The model file names no subsystems; reactions are grouped by the subsystem or pathway that their identifiers have in BiGG, VMH, KEGG or MetaCyc, so a group may be only a fragment of its pathway.

reaction | equation | compartment | EC | gene rule | PMID
ALAR: Alanine racemase | L-Alanine <=> D-Alanine | cytosol | 5.1.1.1 | WP_076485369.1 | -
DAAD: D-Amino acid dehydrogenase | D-Alanine + Flavin adenine dinucleotide oxidized + H2O => Flavin adenine dinucleotide reduced + Ammonium + Pyruvate | cytosol | 1.4.99.1 | WP_076485227.1 | -
ASNN: L-asparaginase | L-Asparagine + H2O => L-Aspartate + Ammonium | cytosol | 3.5.1.38 | WP_076486258.1 | -
ASPO1: L-aspartate oxidase | L-Aspartate + H2O + O2 => Hydrogen peroxide + Ammonium + Oxaloacetate | cytosol | 1.4.3.2 | WP_076484525.1 | -
ASPTA: Aspartate transaminase | 2-Oxoglutarate + L-Aspartate <=> L-Glutamate + Oxaloacetate | cytosol | 2.6.1.1 | WP_076483595.1 or WP_076484516.1 or WP_076484736.1 or WP_076485139.1 or WP_076485350.1 | -